Chromatin organisation > organelle machinery
Avicennia marina, MapMan bin assignment (PLAZA 5.0)

Identifier: 12.6
Parent bin: Chromatin organisation
Child terms with annotated genes: Chromatin organisation > organelle machinery > SWI-B chromatin-remodeling complexes (4); Chromatin organisation > organelle machinery > plastid nucleoid-associated activities (4)

Chromatin organisation > organelle machinery > SWI-B chromatin-remodeling complexes (4):
MSTRG.20628, MSTRG.16697, MSTRG.20202, MSTRG.17081

Chromatin organisation > organelle machinery > plastid nucleoid-associated activities (4):
- MSTRG.568
- MSTRG.22259
- MSTRG.404
- MSTRG.27506
